Organism: Roseovarius aestuarii. Proteins placed by automatic annotation (unreviewed entries).

Sub-pathway: sn-glycerol 3-phosphate from glycerol
Step 1 of 1: glycerol kinase (EC 2.7.1.30). Genes: glpK (ROA7745_00103, A0A1X7BM02)
  glycerol + ATP = sn-glycerol 3-phosphate + ADP + H(+) [RHEA:21644]

Pathway: glycerol degradation via glycerol kinase pathway (polyol metabolism) in Roseovarius aestuarii.
